One subsystem of EMBL GEMs Oligella ureolytica DSM 18253, a genome-scale metabolic model of Oligella ureolytica DSM 18253: 136 reactions and 16 genes.
The model file names no subsystems; reactions are grouped by the subsystem or pathway that their identifiers have in BiGG, VMH, KEGG or MetaCyc, so a group may be only a fragment of its pathway.

1. 2-acyl-glycerophospho-ethanolamine acyltransferase (n-C12:0)
   2-Acyl-sn-glycero-3-phosphoethanolamine (n-C12:0) + ATP + Dodecanoate (n-C12:0) -> AMP + Phosphatidylethanolamine (didodecanoyl, n-C12:0) + Diphosphate  (cytosol)

2. 2-acyl-glycerophospho-ethanolamine acyltransferase (n-C14:0)
   2-Acyl-sn-glycero-3-phosphoethanolamine (n-C14:0) + ATP + Tetradecanoate (n-C14:0) -> AMP + Phosphatidylethanolamine (ditetradecanoyl, n-C14:0) + Diphosphate  (cytosol)

3. 2-acyl-glycerophospho-ethanolamine acyltransferase (n-C14:1)
   2-Acyl-sn-glycero-3-phosphoethanolamine (n-C14:1) + ATP + Tetradecenoate (n-C14:1) -> AMP + Phosphatidylethanolamine (ditetradec-7-enoyl, n-C14:1) + Diphosphate  (cytosol)

4. 2-acyl-glycerophospho-ethanolamine acyltransferase (n-C16:0), EC 2.3.1.40
   2-Acyl-sn-glycero-3-phosphoethanolamine (n-C16:0) + ATP + Hexadecanoate (n-C16:0) -> AMP + Phosphatidylethanolamine (dihexadecanoyl, n-C16:0) + Diphosphate  (cytosol)

5. 2-acyl-glycerophospho-ethanolamine acyltransferase (n-C16:1)
   2-Acyl-sn-glycero-3-phosphoethanolamine (n-C16:1) + ATP + Hexadecenoate (n-C16:1) -> AMP + Phosphatidylethanolamine (dihexadec-9enoyl, n-C16:1) + Diphosphate  (cytosol)

6. 2-acyl-glycerophospho-ethanolamine acyltransferase (n-C18:1)
   2-Acyl-sn-glycero-3-phosphoethanolamine (n-C18:1) + ATP + Octadecenoate (n-C18:1) -> AMP + Phosphatidylethanolamine (dioctadec-11-enoyl, n-C18:1) + Diphosphate  (cytosol)

7. 2-acyl-glycerophospho-glycerol acyltransferase (n-C12:0)
   2-Acyl-sn-glycero-3-phosphoglycerol (n-C12:0) + ATP + Dodecanoate (n-C12:0) -> AMP + Phosphatidylglycerol (didodecanoyl, n-C12:0) + Diphosphate  (cytosol)

8. 2-acyl-glycerophospho-glycerol acyltransferase (n-C14:0)
   2-Acyl-sn-glycero-3-phosphoglycerol (n-C14:0) + ATP + Tetradecanoate (n-C14:0) -> AMP + Phosphatidylglycerol (ditetradecanoyl, n-C14:0) + Diphosphate  (cytosol)

9. 2-acyl-glycerophospho-glycerol acyltransferase (n-C14:1)
   2-Acyl-sn-glycero-3-phosphoglycerol (n-C14:1) + ATP + Tetradecenoate (n-C14:1) -> AMP + Phosphatidylglycerol (ditetradec-7-enoyl, n-C14:1) + Diphosphate  (cytosol)

10. 2-acyl-glycerophospho-glycerol acyltransferase (n-C16:0)
   2-Acyl-sn-glycero-3-phosphoglycerol (n-C16:0) + ATP + Hexadecanoate (n-C16:0) -> AMP + Phosphatidylglycerol (dihexadecanoyl, n-C16:0) + Diphosphate  (cytosol)

11. 2-acyl-glycerophospho-glycerol acyltransferase (n-C16:1)
   2-Acyl-sn-glycero-3-phosphoglycerol (n-C16:1) + ATP + Hexadecenoate (n-C16:1) -> AMP + Phosphatidylglycerol (dihexadec-9-enoyl, n-C16:1) + Diphosphate  (cytosol)

12. 2-acyl-glycerophospho-glycerol acyltransferase (n-C18:1)
   2-Acyl-sn-glycero-3-phosphoglycerol (n-C18:1) + ATP + Octadecenoate (n-C18:1) -> AMP + Phosphatidylglycerol (dioctadec-11-enoyl, n-C18:1) + Diphosphate  (cytosol)

13. Acyl-(acyl carrier protein):phosphate acyltransferase (C12:0)
   Dodecanoyl-ACP (n-C12:0ACP) + H+ + Phosphate -> Acyl carrier protein + Dodecanoly-phosphate (n-C12:0)  (cytosol)
   Genes: WP_018573933.1 or (WP_018573933.1 and WP_018573937.1)

14. Acyl-phosphate:glycerol-3-phosphate acyltransferase (C12:0)
   Dodecanoly-phosphate (n-C12:0) + Glycerol 3-phosphate -> 1-dodecanoyl-sn-glycerol 3-phosphate + H+ + Phosphate  (cytosol)
   Genes: WP_018574512.1

15. 1-tetradecanoyl-sn-glycerol 3-phosphate O-acyltransferase (n-C12:0), EC 2.3.1.51
   1-dodecanoyl-sn-glycerol 3-phosphate + Dodecanoyl-ACP (n-C12:0ACP) -> Acyl carrier protein + 1,2-didodecanoyl-sn-glycerol 3-phosphate  (cytosol)
   Genes: WP_018573239.1 or WP_018573893.1

16. CDP-diacylglycerol synthetase (n-C12:0), EC 2.7.7.41
   CTP + H+ + 1,2-didodecanoyl-sn-glycerol 3-phosphate -> CDP-1,2-didodecanoylglycerol + Diphosphate  (cytosol)
   Genes: WP_018574905.1

17. Phosphatidylglycerol synthase (n-C12:0), EC 2.7.8.5
   CDP-1,2-didodecanoylglycerol + Glycerol 3-phosphate -> CMP + H+ + Phosphatidylglycerophosphate (didodecanoyl, n-C12:0)  (cytosol)
   Genes: WP_018574665.1

18. Phosphatidylglycerol phosphate phosphatase (n-C14:0), EC 3.1.3.27
   H2O + Phosphatidylglycerophosphate (didodecanoyl, n-C12:0) -> Phosphatidylglycerol (didodecanoyl, n-C12:0) + Phosphate  (cytosol)
   Genes: WP_018574146.1

19. Phosphatidylserine syntase (n-C12:0), EC 2.7.8.8
   CDP-1,2-didodecanoylglycerol + L-Serine -> CMP + H+ + Phosphatidylserine (didodecanoyl, n-C12:0)  (cytosol)
   Genes: WP_018574111.1

20. Phosphatidylserine decarboxylase (n-C12:0), EC 4.1.1.65
   H+ + Phosphatidylserine (didodecanoyl, n-C12:0) -> CO2 + Phosphatidylethanolamine (didodecanoyl, n-C12:0)  (cytosol)
   Genes: WP_018574112.1

21. Acyl-(acyl carrier protein):phosphate acyltransferase (C14:0)
   H+ + Myristoyl-ACP (n-C14:0ACP) + Phosphate -> Acyl carrier protein + Tetradecanoyl-phosphate (n-C14:0)  (cytosol)
   Genes: WP_018573933.1 or (WP_018573933.1 and WP_018573937.1)

22. Acyl-phosphate:glycerol-3-phosphate acyltransferase (C14:0)
   Glycerol 3-phosphate + Tetradecanoyl-phosphate (n-C14:0) -> 1-tetradecanoyl-sn-glycerol 3-phosphate + H+ + Phosphate  (cytosol)
   Genes: WP_018574512.1

23. 1-tetradecanoyl-sn-glycerol 3-phosphate O-acyltransferase (n-C14:0), EC 2.3.1.51
   1-tetradecanoyl-sn-glycerol 3-phosphate + Myristoyl-ACP (n-C14:0ACP) -> Acyl carrier protein + 1,2-ditetradecanoyl-sn-glycerol 3-phosphate  (cytosol)
   Genes: WP_018573239.1 or WP_018573893.1

24. CDP-diacylglycerol synthetase (n-C14:0), EC 2.7.7.41
   CTP + H+ + 1,2-ditetradecanoyl-sn-glycerol 3-phosphate -> CDP-1,2-ditetradecanoylglycerol + Diphosphate  (cytosol)
   Genes: WP_018574905.1

25. Phosphatidylglycerol synthase (n-C14:0)
   CDP-1,2-ditetradecanoylglycerol + Glycerol 3-phosphate -> CMP + H+ + Phosphatidylglycerophosphate (ditetradecanoyl, n-C14:0)  (cytosol)
   Genes: WP_018574665.1

26. Phosphatidylglycerol phosphate phosphatase (n-C14:0)
   H2O + Phosphatidylglycerophosphate (ditetradecanoyl, n-C14:0) -> Phosphatidylglycerol (ditetradecanoyl, n-C14:0) + Phosphate  (cytosol)
   Genes: WP_018574146.1

27. Acyl-(acyl carrier protein):phosphate acyltransferase (C14:1)
   H+ + Phosphate + Cis-tetradec-7-enoyl-[acyl-carrier protein] (n-C14:1) -> Acyl carrier protein + Tetradecanoyl-phosphate (n-C14:1)  (cytosol)
   Genes: WP_018573933.1 or (WP_018573933.1 and WP_018573937.1)

28. Acyl-phosphate:glycerol-3-phosphate acyltransferase (C14:1)
   Glycerol 3-phosphate + Tetradecanoyl-phosphate (n-C14:1) -> 1-tetradec-7-enoyl-sn-glycerol 3-phosphate + H+ + Phosphate  (cytosol)
   Genes: WP_018574512.1

29. 1-tetradec-7-enoyl-sn-glycerol 3-phosphate O-acyltransferase (n-C14:1), EC 2.3.1.51
   1-tetradec-7-enoyl-sn-glycerol 3-phosphate + Cis-tetradec-7-enoyl-[acyl-carrier protein] (n-C14:1) -> Acyl carrier protein + 1,2-ditetradec-7-enoyl-sn-glycerol 3-phosphate  (cytosol)
   Genes: WP_018573239.1

30. CDP-diacylglycerol synthetase (n-C14:1), EC 2.7.7.41
   CTP + H+ + 1,2-ditetradec-7-enoyl-sn-glycerol 3-phosphate -> CDP-1,2-ditetradec-7-enoylglycerol + Diphosphate  (cytosol)
   Genes: WP_018574905.1

31. Phosphatidylglycerol synthase (n-C14:1)
   CDP-1,2-ditetradec-7-enoylglycerol + Glycerol 3-phosphate -> CMP + H+ + Phosphatidylglycerophosphate (ditetradec-7-enoyl, n-C14:1)  (cytosol)
   Genes: WP_018574665.1

32. Phosphatidylglycerol phosphate phosphatase (n-C14:1)
   H2O + Phosphatidylglycerophosphate (ditetradec-7-enoyl, n-C14:1) -> Phosphatidylglycerol (ditetradec-7-enoyl, n-C14:1) + Phosphate  (cytosol)
   Genes: WP_018574146.1

33. Acyl-(acyl carrier protein):phosphate acyltransferase (C16:0)
   H+ + Palmitoyl-ACP (n-C16:0ACP) + Phosphate -> Acyl carrier protein + Hexadecanoyl-phosphate (n-C16:0)  (cytosol)
   Genes: WP_018573933.1 or (WP_018573933.1 and WP_018573937.1)

34. Acyl-phosphate:glycerol-3-phosphate acyltransferase (C16:0)
   Glycerol 3-phosphate + Hexadecanoyl-phosphate (n-C16:0) -> 1-hexadecanoyl-sn-glycerol 3-phosphate + H+ + Phosphate  (cytosol)
   Genes: WP_018574512.1

35. 1-hexadecanoyl-sn-glycerol 3-phosphate O-acyltransferase (n-C16:0), EC 2.3.1.51
   1-hexadecanoyl-sn-glycerol 3-phosphate + Palmitoyl-ACP (n-C16:0ACP) -> Acyl carrier protein + 1,2-dihexadecanoyl-sn-glycerol 3-phosphate  (cytosol)
   Genes: WP_018573239.1 or WP_018573893.1

36. CDP-diacylglycerol synthetase (n-C16:0), EC 2.7.7.41
   CTP + H+ + 1,2-dihexadecanoyl-sn-glycerol 3-phosphate -> CDP-1,2-dihexadecanoylglycerol + Diphosphate  (cytosol)
   Genes: WP_018574905.1

37. Phosphatidylglycerol synthase (n-C16:0), EC 2.7.8.5
   CDP-1,2-dihexadecanoylglycerol + Glycerol 3-phosphate -> CMP + H+ + Phosphatidylglycerophosphate (dihexadecanoyl, n-C16:0)  (cytosol)
   Genes: WP_018574665.1

38. Phosphatidylglycerol phosphate phosphatase (n-C16:0), EC 3.1.3.27
   H2O + Phosphatidylglycerophosphate (dihexadecanoyl, n-C16:0) -> Phosphatidylglycerol (dihexadecanoyl, n-C16:0) + Phosphate  (cytosol)
   Genes: WP_018574146.1

39. Phosphatidylserine syntase (n-C16:0), EC 2.7.8.8
   CDP-1,2-dihexadecanoylglycerol + L-Serine -> CMP + H+ + Phosphatidylserine (dihexadecanoyl, n-C16:0)  (cytosol)
   Genes: WP_018574111.1

40. Phosphatidylserine decarboxylase (n-C16:0), EC 4.1.1.65
   H+ + Phosphatidylserine (dihexadecanoyl, n-C16:0) -> CO2 + Phosphatidylethanolamine (dihexadecanoyl, n-C16:0)  (cytosol)
   Genes: WP_018574112.1

41. Acyl-(acyl carrier protein):phosphate acyltransferase (C16:1)
   H+ + Cis-hexadec-9-enoyl-[acyl-carrier protein] (n-C16:1) + Phosphate -> Acyl carrier protein + Hexadecanoyl-phosphate (n-C16:1)  (cytosol)
   Genes: WP_018573933.1 or (WP_018573933.1 and WP_018573937.1)

42. Acyl-phosphate:glycerol-3-phosphate acyltransferase (C16:1)
   Glycerol 3-phosphate + Hexadecanoyl-phosphate (n-C16:1) -> 1-hexadec-9-enoyl-sn-glycerol 3-phosphate + H+ + Phosphate  (cytosol)
   Genes: WP_018574512.1

43. 1-hexadec-7-enoyl-sn-glycerol 3-phosphate O-acyltransferase (n-C16:1), EC 2.3.1.51
   1-hexadec-9-enoyl-sn-glycerol 3-phosphate + Cis-hexadec-9-enoyl-[acyl-carrier protein] (n-C16:1) -> Acyl carrier protein + 1,2-dihexadec-9-enoyl-sn-glycerol 3-phosphate  (cytosol)
   Genes: WP_018573239.1 or WP_018573893.1

44. CDP-diacylglycerol synthetase (n-C16:1), EC 2.7.7.41
   CTP + H+ + 1,2-dihexadec-9-enoyl-sn-glycerol 3-phosphate -> CDP-1,2-dihexadec-9-enoylglycerol + Diphosphate  (cytosol)
   Genes: WP_018574905.1

45. Phosphatidylglycerol synthase (n-C16:1), EC 2.7.8.5
   CDP-1,2-dihexadec-9-enoylglycerol + Glycerol 3-phosphate -> CMP + H+ + Phosphatidylglycerophosphate (dihexadec-9-enoyl, n-C16:1)  (cytosol)
   Genes: WP_018574665.1

46. Phosphatidylglycerol phosphate phosphatase (n-C16:1), EC 3.1.3.27
   H2O + Phosphatidylglycerophosphate (dihexadec-9-enoyl, n-C16:1) -> Phosphatidylglycerol (dihexadec-9-enoyl, n-C16:1) + Phosphate  (cytosol)
   Genes: WP_018574146.1

47. Phosphatidylserine syntase (n-C16:1), EC 2.7.8.8
   CDP-1,2-dihexadec-9-enoylglycerol + L-Serine -> CMP + H+ + Phosphatidylserine (dihexadec-9-enoyl, n-C16:1)  (cytosol)
   Genes: WP_018574111.1

48. Phosphatidylserine decarboxylase (n-C16:1), EC 4.1.1.65
   H+ + Phosphatidylserine (dihexadec-9-enoyl, n-C16:1) -> CO2 + Phosphatidylethanolamine (dihexadec-9enoyl, n-C16:1)  (cytosol)
   Genes: WP_018574112.1

49. Acyl-(acyl carrier protein):phosphate acyltransferase (C18:0)
   H+ + Octadecanoyl-ACP (n-C18:0ACP) + Phosphate -> Acyl carrier protein + Octadecanoyl-phosphate (n-C18:0)  (cytosol)
   Genes: WP_018573933.1 or (WP_018573933.1 and WP_018573937.1)

50. Acyl-phosphate:glycerol-3-phosphate acyltransferase (C18:0)
   Glycerol 3-phosphate + Octadecanoyl-phosphate (n-C18:0) -> 1-octadecanoyl-sn-glycerol 3-phosphate + H+ + Phosphate  (cytosol)
   Genes: WP_018574512.1

51. 1-octadecanoyl-sn-glycerol 3-phosphate O-acyltransferase (n-C18:0), EC 2.3.1.51
   1-octadecanoyl-sn-glycerol 3-phosphate + Octadecanoyl-ACP (n-C18:0ACP) -> Acyl carrier protein + 1,2-dioctadecanoyl-sn-glycerol 3-phosphate  (cytosol)
   Genes: WP_018573239.1 or WP_018573893.1

52. CDP-diacylglycerol synthetase (n-C18:0), EC 2.7.7.41
   CTP + H+ + 1,2-dioctadecanoyl-sn-glycerol 3-phosphate -> CDP-1,2-dioctadecanoylglycerol + Diphosphate  (cytosol)
   Genes: WP_018574905.1

53. Phosphatidylglycerol synthase (n-C18:0), EC 2.7.8.5
   CDP-1,2-dioctadecanoylglycerol + Glycerol 3-phosphate -> CMP + H+ + Phosphatidylglycerophosphate (dioctadecanoyl, n-C18:0)  (cytosol)
   Genes: WP_018574665.1

54. Phosphatidylglycerol phosphate phosphatase (n-C18:0), EC 3.1.3.27
   H2O + Phosphatidylglycerophosphate (dioctadecanoyl, n-C18:0) -> Phosphatidylglycerol (dioctadecanoyl, n-C18:0) + Phosphate  (cytosol)
   Genes: WP_018574146.1

55. Phosphatidylserine syntase (n-C18:0), EC 2.7.8.8
   CDP-1,2-dioctadecanoylglycerol + L-Serine -> CMP + H+ + Phosphatidylserine (dioctadecanoyl, n-C18:0)  (cytosol)
   Genes: WP_018574111.1

56. Phosphatidylserine decarboxylase (n-C18:0), EC 4.1.1.65
   H+ + Phosphatidylserine (dioctadecanoyl, n-C18:0) -> CO2 + Phosphatidylethanolamine (dioctadecanoyl, n-C18:0)  (cytosol)
   Genes: WP_018574112.1

57. Acyl-(acyl carrier protein):phosphate acyltransferase (C18:1)
   H+ + Cis-octadec-11-enoyl-[acyl-carrier protein] (n-C18:1) + Phosphate -> Acyl carrier protein + Octadecanoyl-phosphate (n-C18:1)  (cytosol)
   Genes: WP_018573933.1 or (WP_018573933.1 and WP_018573937.1)

58. Acyl-phosphate:glycerol-3-phosphate acyltransferase (C18:1)
   Glycerol 3-phosphate + Octadecanoyl-phosphate (n-C18:1) -> 1-octadec-11-enoyl-sn-glycerol 3-phosphate + H+ + Phosphate  (cytosol)
   Genes: WP_018574512.1

59. 1-octadec-7-enoyl-sn-glycerol 3-phosphate O-acyltransferase (n-C18:1), EC 2.3.1.51
   1-octadec-11-enoyl-sn-glycerol 3-phosphate + Cis-octadec-11-enoyl-[acyl-carrier protein] (n-C18:1) -> Acyl carrier protein + 1,2-dioctadec-11-enoyl-sn-glycerol 3-phosphate  (cytosol)
   Genes: WP_018573239.1 or WP_018573893.1

60. CDP-diacylglycerol synthetase (n-C18:1), EC 2.7.7.41
   CTP + H+ + 1,2-dioctadec-11-enoyl-sn-glycerol 3-phosphate -> CDP-1,2-dioctadec-11-enoylglycerol + Diphosphate  (cytosol)
   Genes: WP_018574905.1

61. Phosphatidylglycerol synthase (n-C18:1), EC 2.7.8.5
   CDP-1,2-dioctadec-11-enoylglycerol + Glycerol 3-phosphate -> CMP + H+ + Phosphatidylglycerophosphate (dioctadec-11-enoyl, n-C18:1)  (cytosol)
   Genes: WP_018574665.1

62. Phosphatidylglycerol phosphate phosphatase (n-C18:1), EC 3.1.3.27
   H2O + Phosphatidylglycerophosphate (dioctadec-11-enoyl, n-C18:1) -> Phosphatidylglycerol (dioctadec-11-enoyl, n-C18:1) + Phosphate  (cytosol)
   Genes: WP_018574146.1

63. Phosphatidylserine syntase (n-C18:1), EC 2.7.8.8
   CDP-1,2-dioctadec-11-enoylglycerol + L-Serine -> CMP + H+ + Phosphatidylserine (dioctadec-11-enoyl, n-C18:1)  (cytosol)
   Genes: WP_018574111.1

64. Phosphatidylserine decarboxylase (n-C18:1), EC 4.1.1.65
   H+ + Phosphatidylserine (dioctadec-11-enoyl, n-C18:1) -> CO2 + Phosphatidylethanolamine (dioctadec-11-enoyl, n-C18:1)  (cytosol)
   Genes: WP_018574112.1

65. Glycerophosphodiester phosphodiesterase (Glycerophosphocholine), EC 3.1.4.46
   Sn-Glycero-3-phosphocholine + H2O -> Choline + Glycerol 3-phosphate + H+  (cytosol)
   Genes: WP_018574879.1

66. Glycerol-3-phosphate acyltransferase (C12:0), EC 2.3.1.15
   Dodecanoyl-ACP (n-C12:0ACP) + Glycerol 3-phosphate -> 1-dodecanoyl-sn-glycerol 3-phosphate + Acyl carrier protein  (cytosol)
   Genes: WP_018573933.1

67. Glycerol-3-phosphate acyltransferase (C14:0), EC 2.3.1.15
   Glycerol 3-phosphate + Myristoyl-ACP (n-C14:0ACP) -> 1-tetradecanoyl-sn-glycerol 3-phosphate + Acyl carrier protein  (cytosol)
   Genes: WP_018573933.1

68. Glycerol-3-phosphate acyltransferase (C16:0), EC 2.3.1.15
   Glycerol 3-phosphate + Palmitoyl-ACP (n-C16:0ACP) -> 1-hexadecanoyl-sn-glycerol 3-phosphate + Acyl carrier protein  (cytosol)
   Genes: WP_018573933.1

69. Glycerol-3-phosphate acyltransferase (C16:1), EC 2.3.1.15
   Glycerol 3-phosphate + Cis-hexadec-9-enoyl-[acyl-carrier protein] (n-C16:1) -> 1-hexadec-9-enoyl-sn-glycerol 3-phosphate + Acyl carrier protein  (cytosol)
   Genes: WP_018573933.1

70. Glycerol-3-phosphate acyltransferase (C18:0), EC 2.3.1.15
   Glycerol 3-phosphate + Octadecanoyl-ACP (n-C18:0ACP) -> 1-octadecanoyl-sn-glycerol 3-phosphate + Acyl carrier protein  (cytosol)
   Genes: WP_018573933.1

71. Glycerol-3-phosphate acyltransferase (C18:1), EC 2.3.1.15
   Glycerol 3-phosphate + Cis-octadec-11-enoyl-[acyl-carrier protein] (n-C18:1) -> 1-octadec-11-enoyl-sn-glycerol 3-phosphate + Acyl carrier protein  (cytosol)
   Genes: WP_018573933.1

72. Glycerol-3-phosphate dehydrogenase (NAD), EC 1.1.1.94
   Glycerol 3-phosphate + Nicotinamide adenine dinucleotide <-> Dihydroxyacetone phosphate + H+ + Nicotinamide adenine dinucleotide - reduced  (cytosol)
   Genes: WP_018573265.1 or WP_018574390.1

73. Glycerol-3-phosphate dehydrogenase (NADP), EC 1.1.1.94
   Dihydroxyacetone phosphate + H+ + Nicotinamide adenine dinucleotide phosphate - reduced -> Glycerol 3-phosphate + Nicotinamide adenine dinucleotide phosphate  (cytosol)
   Genes: WP_018574390.1

74. Glycerophosphodiester phosphodiesterase (Glycerophosphoserine), EC 3.1.4.46
   Glycerophosphoserine + H2O -> Glycerol 3-phosphate + H+ + L-Serine  (periplasm)

75. Glycerophosphodiester phosphodiesterase (Glycerophosphoinositol), EC 3.1.4.44
   Sn-Glycero-3-phospho-1-inositol + H2O -> Glycerol 3-phosphate + H+ + Myo-Inositol  (periplasm)

76. Lysophospholipase L2 (2-acylglycerophosphoethanolamine, n-C18:0), EC 3.1.1.5
   2-Acyl-sn-glycero-3-phosphoethanolamine (n-C18:0) + H2O -> Sn-Glycero-3-phosphoethanolamine + H+ + Octadecanoate (n-C18:0)  (cytosol)

77. Glycerophosphodiester phosphodiesterase (Glycerophosphoethanolamine), EC 3.1.4.46
   Sn-Glycero-3-phosphoethanolamine + H2O -> Ethanolamine + Glycerol 3-phosphate + H+  (cytosol)

78. Lysophospholipase L2 (2-acylglycerophosphoglycerol, n-C18:0)
   2-Acyl-sn-glycero-3-phosphoglycerol (n-C18:0) + H2O -> Glycerophosphoglycerol + H+ + Octadecanoate (n-C18:0)  (cytosol)

79. Glycerophosphodiester phosphodiesterase (Glycerophosphoglycerol), EC 3.1.4.46
   Glycerophosphoglycerol + H2O -> Glycerol + Glycerol 3-phosphate + H+  (cytosol)

80. Phosphatidylglycerol phosphate phosphatase (periplasm, n-C14:0), EC 3.1.3.27
   H2O + Phosphatidylglycerophosphate (didodecanoyl, n-C12:0) -> Phosphatidylglycerol (didodecanoyl, n-C12:0) + Phosphate  (periplasm)
   Genes: WP_018574146.1

81. Cardiolipin synthase (periplasmic, n-C12:0)
   2 Phosphatidylglycerol (didodecanoyl, n-C12:0) <-> Cardiolipin (tetradodecanoyl, n-C12:0) + Glycerol  (periplasm)
   Genes: WP_018573607.1 or WP_018574626.1

82. Cardiolipin hydrolase (periplasm, n-C12:0)
   Cardiolipin (tetradodecanoyl, n-C12:0) + H2O -> H+ + 1,2-didodecanoyl-sn-glycerol 3-phosphate + Phosphatidylglycerol (didodecanoyl, n-C12:0)  (periplasm)

83. Phospholipase A2 (phosphatidate, n-C12:0) (periplasm), EC 3.1.1.4
   H2O + 1,2-didodecanoyl-sn-glycerol 3-phosphate -> 1-dodecanoyl-sn-glycerol 3-phosphate + Dodecanoate (n-C12:0) + H+  (periplasm)

84. Lysophospholipase L1 (2-acylglycerophosphotidate, n-C12:0) (periplasm), EC 3.1.1.5
   1-dodecanoyl-sn-glycerol 3-phosphate + H2O -> Dodecanoate (n-C12:0) + Glycerol 3-phosphate + H+  (periplasm)
   Genes: WP_018573572.1

85. Phospholipase A1 (phosphatidylglycerol, n-C12:0) (periplasm)
   H2O + Phosphatidylglycerol (didodecanoyl, n-C12:0) -> 2-Acyl-sn-glycero-3-phosphoglycerol (n-C12:0) + Dodecanoate (n-C12:0) + H+  (periplasm)

86. Cardiolipin synthase (periplasmic, n-C14:0)
   2 Phosphatidylglycerol (ditetradecanoyl, n-C14:0) <-> Cardiolipin (tetratetradecanoyl, n-C14:0) + Glycerol  (periplasm)
   Genes: WP_018574626.1

87. Cardiolipin hydrolase (periplasm, n-C14:0)
   Cardiolipin (tetratetradecanoyl, n-C14:0) + H2O -> H+ + 1,2-ditetradecanoyl-sn-glycerol 3-phosphate + Phosphatidylglycerol (ditetradecanoyl, n-C14:0)  (periplasm)

88. Phospholipase A2 (phosphatidate, n-C14:0) (periplasm), EC 3.1.1.4
   H2O + 1,2-ditetradecanoyl-sn-glycerol 3-phosphate -> 1-tetradecanoyl-sn-glycerol 3-phosphate + H+ + Tetradecanoate (n-C14:0)  (periplasm)

89. Lysophospholipase L1 (2-acylglycerophosphotidate, n-C14:0) (periplasm), EC 3.1.1.5
   1-tetradecanoyl-sn-glycerol 3-phosphate + H2O -> Glycerol 3-phosphate + H+ + Tetradecanoate (n-C14:0)  (periplasm)
   Genes: WP_018573572.1

90. Phospholipase A1 (phosphatidylglycerol, n-C14:0) (periplasm)
   H2O + Phosphatidylglycerol (ditetradecanoyl, n-C14:0) -> 2-Acyl-sn-glycero-3-phosphoglycerol (n-C14:0) + H+ + Tetradecanoate (n-C14:0)  (periplasm)

91. Cardiolipin synthase (periplasmic, n-C14:1)
   2 Phosphatidylglycerol (ditetradec-7-enoyl, n-C14:1) <-> Cardiolipin (tetratetradec-7-enoyl, n-C14:1) + Glycerol  (periplasm)
   Genes: WP_018574626.1

92. Cardiolipin hydrolase (periplasm, n-C14:1)
   Cardiolipin (tetratetradec-7-enoyl, n-C14:1) + H2O -> H+ + 1,2-ditetradec-7-enoyl-sn-glycerol 3-phosphate + Phosphatidylglycerol (ditetradec-7-enoyl, n-C14:1)  (periplasm)

93. Phospholipase A2 (phosphatidate, n-C14:1) (periplasm), EC 3.1.1.4
   H2O + 1,2-ditetradec-7-enoyl-sn-glycerol 3-phosphate -> 1-tetradec-7-enoyl-sn-glycerol 3-phosphate + H+ + Tetradecenoate (n-C14:1)  (periplasm)

94. Lysophospholipase L1 (2-acylglycerophosphotidate, n-C14:1) (periplasm), EC 3.1.1.5
   1-tetradec-7-enoyl-sn-glycerol 3-phosphate + H2O -> Glycerol 3-phosphate + H+ + Tetradecenoate (n-C14:1)  (periplasm)
   Genes: WP_018573572.1

95. Phospholipase A1 (phosphatidylglycerol, n-C14:1) (periplasm)
   H2O + Phosphatidylglycerol (ditetradec-7-enoyl, n-C14:1) -> 2-Acyl-sn-glycero-3-phosphoglycerol (n-C14:1) + H+ + Tetradecenoate (n-C14:1)  (periplasm)

96. Cardiolipin synthase (periplasmic, n-C16:0)
   2 Phosphatidylglycerol (dihexadecanoyl, n-C16:0) <-> Cardiolipin (tetrahexadecanoyl, n-C16:0) + Glycerol  (periplasm)
   Genes: WP_018573607.1 or WP_018574626.1

97. Cardiolipin hydrolase (periplasm, n-C16:0)
   Cardiolipin (tetrahexadecanoyl, n-C16:0) + H2O -> H+ + 1,2-dihexadecanoyl-sn-glycerol 3-phosphate + Phosphatidylglycerol (dihexadecanoyl, n-C16:0)  (periplasm)

98. Phospholipase A2 (phosphatidate, n-C16:0) (periplasm), EC 3.1.1.4
   H2O + 1,2-dihexadecanoyl-sn-glycerol 3-phosphate -> 1-hexadecanoyl-sn-glycerol 3-phosphate + H+ + Hexadecanoate (n-C16:0)  (periplasm)

99. Lysophospholipase L1 (2-acylglycerophosphotidate, n-C16:0) (periplasm), EC 3.1.1.5
   1-hexadecanoyl-sn-glycerol 3-phosphate + H2O -> Glycerol 3-phosphate + H+ + Hexadecanoate (n-C16:0)  (periplasm)
   Genes: WP_018573572.1

100. Phospholipase A1 (phosphatidylglycerol, n-C16:0) (periplasm)
   H2O + Phosphatidylglycerol (dihexadecanoyl, n-C16:0) -> 2-Acyl-sn-glycero-3-phosphoglycerol (n-C16:0) + H+ + Hexadecanoate (n-C16:0)  (periplasm)

101. Cardiolipin synthase (periplasmic, n-C16:1)
   2 Phosphatidylglycerol (dihexadec-9-enoyl, n-C16:1) <-> Cardiolipin (tetrahexadec-9-enoyl, n-C16:1) + Glycerol  (periplasm)
   Genes: WP_018573607.1 or WP_018574626.1

102. Cardiolipin hydrolase (periplasm, n-C16:1)
   Cardiolipin (tetrahexadec-9-enoyl, n-C16:1) + H2O -> H+ + 1,2-dihexadec-9-enoyl-sn-glycerol 3-phosphate + Phosphatidylglycerol (dihexadec-9-enoyl, n-C16:1)  (periplasm)

103. Phospholipase A2 (phosphatidate, n-C16:1) (periplasm)
   H2O + 1,2-dihexadec-9-enoyl-sn-glycerol 3-phosphate -> 1-hexadec-9-enoyl-sn-glycerol 3-phosphate + H+ + Hexadecenoate (n-C16:1)  (periplasm)

104. Lysophospholipase L1 (2-acylglycerophosphotidate, n-C16:1) (periplasm)
   1-hexadec-9-enoyl-sn-glycerol 3-phosphate + H2O -> Glycerol 3-phosphate + H+ + Hexadecenoate (n-C16:1)  (periplasm)
   Genes: WP_018573572.1

105. Phospholipase A1 (phosphatidylglycerol, n-C16:1) (periplasm)
   H2O + Phosphatidylglycerol (dihexadec-9-enoyl, n-C16:1) -> 2-Acyl-sn-glycero-3-phosphoglycerol (n-C16:1) + H+ + Hexadecenoate (n-C16:1)  (periplasm)

106. Cardiolipin synthase (periplasmic, n-C18:0)
   2 Phosphatidylglycerol (dioctadecanoyl, n-C18:0) <-> Cardiolipin (tetraoctadecanoyl, n-C18:0) + Glycerol  (periplasm)
   Genes: WP_018573607.1 or WP_018574626.1

107. Cardiolipin hydrolase (periplasm, n-C18:0)
   Cardiolipin (tetraoctadecanoyl, n-C18:0) + H2O -> H+ + 1,2-dioctadecanoyl-sn-glycerol 3-phosphate + Phosphatidylglycerol (dioctadecanoyl, n-C18:0)  (periplasm)

108. Phospholipase A2 (phosphatidate, n-C18:0) (periplasm), EC 3.1.1.4
   H2O + 1,2-dioctadecanoyl-sn-glycerol 3-phosphate -> 1-octadecanoyl-sn-glycerol 3-phosphate + H+ + Octadecanoate (n-C18:0)  (periplasm)

109. Lysophospholipase L1 (2-acylglycerophosphotidate, n-C18:0) (periplasm), EC 3.1.1.5
   1-octadecanoyl-sn-glycerol 3-phosphate + H2O -> Glycerol 3-phosphate + H+ + Octadecanoate (n-C18:0)  (periplasm)
   Genes: WP_018573572.1

110. Phospholipase A1 (phosphatidylglycerol, n-C18:0) (periplasm)
   H2O + Phosphatidylglycerol (dioctadecanoyl, n-C18:0) -> 2-Acyl-sn-glycero-3-phosphoglycerol (n-C18:0) + H+ + Octadecanoate (n-C18:0)  (periplasm)

111. Cardiolipin synthase (periplasmic, n-C18:1)
   2 Phosphatidylglycerol (dioctadec-11-enoyl, n-C18:1) <-> Cardiolipin (tetraoctadec-11-enoyl, n-C18:1) + Glycerol  (periplasm)
   Genes: WP_018573607.1 or WP_018574626.1

112. Cardiolipin hydrolase (periplasm, n-C18:1)
   Cardiolipin (tetraoctadec-11-enoyl, n-C18:1) + H2O -> H+ + 1,2-dioctadec-11-enoyl-sn-glycerol 3-phosphate + Phosphatidylglycerol (dioctadec-11-enoyl, n-C18:1)  (periplasm)

113. Phospholipase A2 (phosphatidate, n-C18:1) (periplasm)
   H2O + 1,2-dioctadec-11-enoyl-sn-glycerol 3-phosphate -> 1-octadec-11-enoyl-sn-glycerol 3-phosphate + H+ + Octadecenoate (n-C18:1)  (periplasm)

114. Lysophospholipase L1 (2-acylglycerophosphotidate, n-C18:1) (periplasm)
   1-octadec-11-enoyl-sn-glycerol 3-phosphate + H2O -> Glycerol 3-phosphate + H+ + Octadecenoate (n-C18:1)  (periplasm)
   Genes: WP_018573572.1

115. Phospholipase A1 (phosphatidylglycerol, n-C18:1) (periplasm)
   H2O + Phosphatidylglycerol (dioctadec-11-enoyl, n-C18:1) -> 2-Acyl-sn-glycero-3-phosphoglycerol (n-C18:1) + H+ + Octadecenoate (n-C18:1)  (periplasm)

116. Phosphatidylglycerol phosphate phosphatase (periplasm, n-C14:0)
   H2O + Phosphatidylglycerophosphate (ditetradecanoyl, n-C14:0) -> Phosphatidylglycerol (ditetradecanoyl, n-C14:0) + Phosphate  (periplasm)
   Genes: WP_018574146.1

117. Phosphatidylglycerol phosphate phosphatase (periplasm, n-C14:1)
   H2O + Phosphatidylglycerophosphate (ditetradec-7-enoyl, n-C14:1) -> Phosphatidylglycerol (ditetradec-7-enoyl, n-C14:1) + Phosphate  (periplasm)
   Genes: WP_018574146.1

118. Phosphatidylglycerol phosphate phosphatase (periplasm, n-C16:0), EC 3.1.3.27
   H2O + Phosphatidylglycerophosphate (dihexadecanoyl, n-C16:0) -> Phosphatidylglycerol (dihexadecanoyl, n-C16:0) + Phosphate  (periplasm)
   Genes: WP_018574146.1

119. Phosphatidylglycerol phosphate phosphatase (periplasm, n-C16:1), EC 3.1.3.27
   H2O + Phosphatidylglycerophosphate (dihexadec-9-enoyl, n-C16:1) -> Phosphatidylglycerol (dihexadec-9-enoyl, n-C16:1) + Phosphate  (periplasm)
   Genes: WP_018574146.1

120. Phosphatidylglycerol phosphate phosphatase (periplasm, n-C18:0), EC 3.1.3.27
   H2O + Phosphatidylglycerophosphate (dioctadecanoyl, n-C18:0) -> Phosphatidylglycerol (dioctadecanoyl, n-C18:0) + Phosphate  (periplasm)
   Genes: WP_018574146.1

121. Phosphatidylglycerol phosphate phosphatase (periplasm, n-C18:1), EC 3.1.3.27
   H2O + Phosphatidylglycerophosphate (dioctadec-11-enoyl, n-C18:1) -> Phosphatidylglycerol (dioctadec-11-enoyl, n-C18:1) + Phosphate  (periplasm)
   Genes: WP_018574146.1

122. Phospholipase A1 (phosphatidylethanolamine, n-C12:0) (periplasm)
   H2O + Phosphatidylethanolamine (didodecanoyl, n-C12:0) -> 2-Acyl-sn-glycero-3-phosphoethanolamine (n-C12:0) + Dodecanoate (n-C12:0) + H+  (periplasm)

123. Phospholipase A1 (phosphatidylethanolamine, n-C14:0) (periplasm)
   H2O + Phosphatidylethanolamine (ditetradecanoyl, n-C14:0) -> 2-Acyl-sn-glycero-3-phosphoethanolamine (n-C14:0) + H+ + Tetradecanoate (n-C14:0)  (periplasm)

124. Phospholipase A1 (phosphatidylethanolamine, n-C14:1) (periplasm)
   H2O + Phosphatidylethanolamine (ditetradec-7-enoyl, n-C14:1) -> 2-Acyl-sn-glycero-3-phosphoethanolamine (n-C14:1) + H+ + Tetradecenoate (n-C14:1)  (periplasm)

125. Phospholipase A1 (phosphatidylethanolamine, n-C16:0) (periplasm), EC 3.1.1.32
   H2O + Phosphatidylethanolamine (dihexadecanoyl, n-C16:0) -> 2-Acyl-sn-glycero-3-phosphoethanolamine (n-C16:0) + H+ + Hexadecanoate (n-C16:0)  (periplasm)

126. Phospholipase A1 (phosphatidylethanolamine, n-C16:1) (periplasm)
   H2O + Phosphatidylethanolamine (dihexadec-9enoyl, n-C16:1) -> 2-Acyl-sn-glycero-3-phosphoethanolamine (n-C16:1) + H+ + Hexadecenoate (n-C16:1)  (periplasm)

127. Phospholipase A1 (phosphatidylethanolamine, n-C18:0) (periplasm), EC 3.1.1.32
   H2O + Phosphatidylethanolamine (dioctadecanoyl, n-C18:0) -> 2-Acyl-sn-glycero-3-phosphoethanolamine (n-C18:0) + H+ + Octadecanoate (n-C18:0)  (periplasm)

128. Phospholipase A1 (phosphatidylethanolamine, n-C18:1) (periplasm)
   H2O + Phosphatidylethanolamine (dioctadec-11-enoyl, n-C18:1) -> 2-Acyl-sn-glycero-3-phosphoethanolamine (n-C18:1) + H+ + Octadecenoate (n-C18:1)  (periplasm)

129. Phospholipase A2 (phosphatidylethanolamine, n-C12:0) (periplasm)
   H2O + Phosphatidylethanolamine (didodecanoyl, n-C12:0) -> 1-Acyl-sn-glycero-3-phosphoethanolamine (n-C12:0) + Dodecanoate (n-C12:0) + H+  (periplasm)

130. Lysophospholipase L1 (2-acylglycerophosphoethanolamine, n-C12:0) (periplasm)
   1-Acyl-sn-glycero-3-phosphoethanolamine (n-C12:0) + H2O -> Dodecanoate (n-C12:0) + Sn-Glycero-3-phosphoethanolamine + H+  (periplasm)
   Genes: WP_018573572.1

131. Phospholipase A2 (phosphatidylethanolamine, n-C16:0) (periplasm)
   H2O + Phosphatidylethanolamine (dihexadecanoyl, n-C16:0) -> 1-Acyl-sn-glycero-3-phosphoethanolamine (n-C16:0) + H+ + Hexadecanoate (n-C16:0)  (periplasm)

132. Lysophospholipase L1 (2-acylglycerophosphoethanolamine, n-C16:0) (periplasm)
   1-Acyl-sn-glycero-3-phosphoethanolamine (n-C16:0) + H2O -> Sn-Glycero-3-phosphoethanolamine + H+ + Hexadecanoate (n-C16:0)  (periplasm)
   Genes: WP_018573572.1

133. Phospholipase A2 (phosphatidylethanolamine, n-C16:1) (periplasm)
   H2O + Phosphatidylethanolamine (dihexadec-9enoyl, n-C16:1) -> 1-Acyl-sn-glycero-3-phosphoethanolamine (n-C16:1) + H+ + Hexadecenoate (n-C16:1)  (periplasm)

134. Lysophospholipase L1 (2-acylglycerophosphoethanolamine, n-C16:1) (periplasm)
   1-Acyl-sn-glycero-3-phosphoethanolamine (n-C16:1) + H2O -> Sn-Glycero-3-phosphoethanolamine + H+ + Hexadecenoate (n-C16:1)  (periplasm)
   Genes: WP_018573572.1

135. Phospholipase A2 (phosphatidylethanolamine, n-C18:1) (periplasm)
   H2O + Phosphatidylethanolamine (dioctadec-11-enoyl, n-C18:1) -> 1-Acyl-sn-glycero-3-phosphoethanolamine (n-C18:1) + H+ + Octadecenoate (n-C18:1)  (periplasm)

136. Lysophospholipase L1 (2-acylglycerophosphoethanolamine, n-C18:1) (periplasm)
   1-Acyl-sn-glycero-3-phosphoethanolamine (n-C18:1) + H2O -> Sn-Glycero-3-phosphoethanolamine + H+ + Octadecenoate (n-C18:1)  (periplasm)
   Genes: WP_018573572.1

Subsystem: Glycerophospholipid metabolism